Dimethylallyl diphosphate biosynthesis in Aquicoccus porphyridii

Class: Isoprenoid biosynthesis. Proteins placed by automatic annotation (unreviewed entries).

Sub-pathway: dimethylallyl diphosphate from (2E)-4-hydroxy-3-methylbutenyl diphosphate
Step 1 of 1: 4-hydroxy-3-methylbut-2-enyl diphosphate reductase (EC 1.17.7.4). Genes: ispH (FLO80_14715, A0A5A9Z632)
  dimethylallyl diphosphate + 2 oxidized [2Fe-2S]-[ferredoxin] + H2O = (2E)-4-hydroxy-3-methylbut-2-enyl diphosphate + 2 reduced [2Fe-2S]-[ferredoxin] + 2 H(+) [RHEA:24825]
  isopentenyl diphosphate + 2 oxidized [2Fe-2S]-[ferredoxin] + H2O = (2E)-4-hydroxy-3-methylbut-2-enyl diphosphate + 2 reduced [2Fe-2S]-[ferredoxin] + 2 H(+) [RHEA:24488]
